One subsystem of EMBL GEMs Chloracidobacterium thermophilum B, a genome-scale metabolic model of Chloracidobacterium thermophilum B: 13 reactions and 7 genes.
The model file names no subsystems; reactions are grouped by the subsystem or pathway that their identifiers have in BiGG, VMH, KEGG or MetaCyc, so a group may be only a fragment of its pathway.

1. 3-hydroxyisobutyryl-CoA hydrolase, EC 3.1.2.4
   H2O + (S)-3-Hydroxyisobutyryl-CoA -> CoA + H+ + 3-Hydroxy-2-methylpropanoate  (cytosol)

2. Acetolactate synthase, EC 2.2.1.6
   H+ + 2 Pyruvate -> (S)-2-Acetolactate + CO2  (cytosol)

3. Ketol-acid reductoisomerase (2,3-dihydroxy-3-methylbutanoate), EC 1.1.1.86
   (R)-2,3-Dihydroxy-3-methylbutanoate + NADP+ <-> (S)-2-Acetolactate + H+ + NADPH  (cytosol)

4. Acyl CoA dehydrogenase  isobutyryl CoA, EC 1.3.99.2
   O2 + 2 Isobutyryl-CoA -> 2 H2O + 2 2-Methylprop-2-enoyl-CoA  (cytosol)
   Genes: WP_014099965.1 or WP_014100432.1

5. Dihydroxy-acid dehydratase (2,3-dihydroxy-3-methylbutanoate), EC 4.2.1.9
   (R)-2,3-Dihydroxy-3-methylbutanoate -> 3-Methyl-2-oxobutanoate + H2O  (cytosol)
   Genes: WP_014098771.1

6. Valine transaminase, EC 2.6.1.6
   2-Oxoglutarate + L-Valine <-> 3-Methyl-2-oxobutanoate + L-Glutamate  (cytosol)
   Genes: WP_014100480.1 or WP_041569058.1

7. Isoleucine transaminase, EC 2.6.1.42
   2-Oxoglutarate + L-Isoleucine <-> (S)-3-Methyl-2-oxopentanoate + L-Glutamate  (cytosol)
   Genes: WP_014100480.1 or WP_041569058.1

8. Leucine transaminase, EC 2.6.1.67
   2-Oxoglutarate + L-Leucine <-> 4-Methyl-2-oxopentanoate + L-Glutamate  (cytosol)
   Genes: WP_014100480.1

9. Leucine transaminase (irreversible), EC 2.6.1.67
   4-Methyl-2-oxopentanoate + L-Glutamate -> 2-Oxoglutarate + L-Leucine  (cytosol)
   Genes: WP_014100480.1 or WP_041569058.1

10. L-threonine deaminase, EC 4.3.1.19
   L-Threonine -> 2-Oxobutanoate + Ammonium  (cytosol)
   Genes: WP_014099781.1 or WP_014101341.1

11. 2-aceto-2-hydroxybutanoate synthase, EC 2.2.1.6
   2-Oxobutanoate + H+ + Pyruvate -> (S)-2-Aceto-2-hydroxybutanoate + CO2  (cytosol)

12. Ketol-acid reductoisomerase (2-Acetolactate), EC 1.1.1.86
   (S)-2-Aceto-2-hydroxybutanoate + H+ + NADPH <-> (R)-2,3-Dihydroxy-3-methylpentanoate + NADP+  (cytosol)

13. Dihydroxy-acid dehydratase (2,3-dihydroxy-3-methylpentanoate), EC 4.2.1.9
   (R)-2,3-Dihydroxy-3-methylpentanoate -> (S)-3-Methyl-2-oxopentanoate + H2O  (cytosol)
   Genes: WP_014098771.1

Subsystem: Valine, leucine, and isoleucine metabolism